# Protein biosynthesis > organelle machinery > plastidial ribosome > large ribosomal subunit proteome > component psRPL10 or mtRPL10

Organism: Helianthus annuus
Source: MapMan bin assignment (PLAZA 5.0)

Genes assigned to this bin (1):
- HanXRQChr09g0247171

Identifier: 17.7.2.1.8
Parent bin: Protein biosynthesis > organelle machinery > plastidial ribosome > large ribosomal subunit proteome
